Polyamine metabolism > polyamine degradation > FAD-dependent polyamine oxidase activities > peroxisomal polyamine oxidase (PAO2/3/4)
Trochodendron aralioides, MapMan bin assignment (PLAZA 5.0)

Identifier: 8.5.2.2
Parent bin: Polyamine metabolism > polyamine degradation > FAD-dependent polyamine oxidase activities

Genes assigned to this bin (3):
- TAR374G1607
- TAR624G1132
- TAR626G0113
